A KEGG organism pathway
Organism: Dendroctonus ponderosae (mountain pine beetle) (Eukaryotes > Animals > Insects > Coleoptera)
Projected from a reference pathway through KEGG orthologs, so not all of it need apply to this organism.

## Interactions and regulation (reference wiring, genes placed by orthology)
* Key: -> activation, -| inhibition, => induced expression, =| repressed expression, --- binding, -+- dissociation, ..> indirect effect, -/- lost interaction, ... state change.
* babo -> Smox
* Med/109540540 [SMAD4]/125504926 [SMAD4] -> Smox
* AMPKalpha/alc -> foxo (phosphorylation)
* bsk/125503343 [JNK] -> foxo (phosphorylation)
* 109537697 [NLK]/125503107 [NLK] -| foxo (phosphorylation)
* 109545639 [HOMER] -> Pi3K92E/Pi3K21B (indirect effect)
* Pi3K92E/Pi3K21B -> Phosphatidylinositol-3,4,5-trisphosphate
* Phosphatidylinositol-3,4,5-trisphosphate -> Pdk1
* Pdk1 -> 109540103 [IKBKB]; 109547011 [AKT] (phosphorylation)
* 109547011 [AKT] -> 109540103 [IKBKB] (phosphorylation)
* 109547011 [AKT] -| foxo (phosphorylation)
* 109540103 [IKBKB] -| foxo (phosphorylation)
* 109540103 [IKBKB] -| Pten
* Pten -| Phosphatidylinositol-3,4,5-trisphosphate (dephosphorylation)
* 109536911 [CSNK1E] -> foxo (phosphorylation)
* 109540885 [P38] -> foxo (phosphorylation)
* 109538506 [CDK2] -| foxo (phosphorylation)
* Art1 -> foxo (methylation)
* Usp7 -| foxo
* foxo => 109544992 [CCNB2]/109540321 [CCNB3]; 109541632 [CCND2]; polo/109541525 [PLK4]; Gadd45; BNIP3; Atg12; 109540010 [GABARAP]; Cat group (Cat, 109540718 [katE], 109540720 [katE], 109542104 [katE]); Sod2; tefu; 109533666 [pckA]; 109534522 [FBXO25_32]
* Egfr -> drk
* drk -> Sos
* Sos -> Ras85D
* Ras85D -> 109543674 [BRAF]
* 109543674 [BRAF] -> Dsor1 (phosphorylation)
* Dsor1 -> 109535163 [ERK]/125504664 [ERK] (phosphorylation)
* 109535163 [ERK]/125504664 [ERK] -| foxo (phosphorylation)

## Genes
* babo (109542240): TGF-beta receptor type-1 isoform X1 [K04674; EC 2.7.11.30]
* Med (109537984): mothers against decapentaplegic homolog 4 [K04501]
* 109540540: mothers against decapentaplegic homolog 4 [K04501]
* 125504926: mothers against decapentaplegic homolog 4-like [K04501]
* Smox (109536357): mothers against decapentaplegic homolog 3 [K23605]
* AMPKalpha (109545112): 5'-AMP-activated protein kinase catalytic subunit alpha-2 [K07198; EC 2.7.11.31]
* alc (109535983): 5'-AMP-activated protein kinase subunit beta-1 isoform X1 [K07199]
* 109537697: serine/threonine-protein kinase NLK [K04468; EC 2.7.11.24]
* 125503107: serine/threonine-protein kinase NLK-like [K04468; EC 2.7.11.24]
* Skp2 (109546228): S-phase kinase-associated protein 2 [K03875]
* nej (109535502): CREB-binding protein isoform X1 [K04498; EC 2.3.1.48]
* Sirt1 (109534501): NAD-dependent protein deacetylase sirtuin-1 isoform X1 [K11411; EC 2.3.1.286]
* Usp7 (109538246): ubiquitin carboxyl-terminal hydrolase 7 isoform X1 [K11838; EC 3.4.19.12]
* bsk (109542184): stress-activated protein kinase JNK isoform X1 [K04440; EC 2.7.11.24]
* 125503343: stress-activated protein kinase JNK-like [K04440; EC 2.7.11.24]
* 109535797: bombyxin B-9 [K04526]
* Pi3K92E (109538758): phosphatidylinositol 4,5-bisphosphate 3-kinase catalytic subunit delta isoform [K00922; EC 2.7.1.153]
* Pi3K21B (109540864): phosphatidylinositol 3-kinase regulatory subunit alpha isoform X1 [K02649]
* Pdk1 (109542293): 3-phosphoinositide-dependent protein kinase 1 [K06276; EC 2.7.11.1]
* 109540103: inhibitor of nuclear factor kappa-B kinase subunit alpha [K07209; EC 2.7.11.10]
* Pten (109542185): phosphatidylinositol 3,4,5-trisphosphate 3-phosphatase and dual-specificity protein phosphatase PTEN isoform X2 [K01110; EC 3.1.3.16, 3.1.3.48, 3.1.3.67]
* 109547011: RAC serine/threonine-protein kinase [K04456; EC 2.7.11.1]
* foxo (109540202): forkhead box protein O isoform X1 [K09408]
* 109545639: homer protein homolog 2 isoform X1 [K15010]
* 109536911: casein kinase I isoform X1 [K08960; EC 2.7.11.1]
* Egfr (109536124): epidermal growth factor receptor [K04361; EC 2.7.10.1]
* drk (109538190): growth factor receptor-bound protein 2 [K04364]
* Sos (109537782): protein son of sevenless [K03099]
* Ras85D (109539276): ras-like protein 1 [K07827]
* 109543674: raf homolog serine/threonine-protein kinase Raf [K04365; EC 2.7.11.1]
* Dsor1 (109540984): dual specificity mitogen-activated protein kinase kinase dSOR1 isoform X1 [K04368; EC 2.7.12.2]
* 109535163: mitogen-activated protein kinase 1 [K04371; EC 2.7.11.24]
* 125504664: mitogen-activated protein kinase 1-like [K04371; EC 2.7.11.24]
* 109540885: mitogen-activated protein kinase p38b [K04441; EC 2.7.11.24]
* 109538506: cyclin-dependent kinase 2 [K02206; EC 2.7.11.22]
* Art1 (109536248): protein arginine N-methyltransferase 1-B [K11434; EC 2.1.1.319]
* 109540390: fork head domain transcription factor slp2 [K09385]
* 109540399: fork head domain transcription factor slp2 [K09385]
* 109544992: G2/mitotic-specific cyclin-B [K21770]
* 109540321: G2/mitotic-specific cyclin-B3 isoform X1 [K21771]
* 109541632: G1/S-specific cyclin-D2 [K10151]
* polo (109536032): serine/threonine-protein kinase polo [K06631; EC 2.7.11.21]
* 109541525: serine/threonine-protein kinase PLK4 isoform X1 [K08863; EC 2.7.11.21]
* Gadd45 (109534077): uncharacterized protein LOC109534077 isoform X1 [K04402]
* BNIP3 (109541093): BCL2/adenovirus E1B 19 kDa protein-interacting protein 3 isoform X1 [K15464]
* Atg12 (109534811): autophagy protein 12-like [K08336]
* 109540010: gamma-aminobutyric acid receptor-associated protein [K08341]
* Cat (109538109): catalase [K03781; EC 1.11.1.6]
* 109540718: catalase [K03781; EC 1.11.1.6]
* 109540720: catalase [K03781; EC 1.11.1.6]
* 109542104: catalase isoform X1 [K03781; EC 1.11.1.6]
* Sod2 (109536658): superoxide dismutase [Mn] 1, mitochondrial [K04564; EC 1.15.1.1]
* tefu (109546392): serine-protein kinase ATM [K04728; EC 2.7.11.1]
* 109533666: phosphoenolpyruvate carboxykinase [GTP] isoform X3 [K01596; EC 4.1.1.32]
* 109534522: F-box only protein 25 [K10305]

## Compounds on the reference map, across all species
ADP; AMP; L-Glutamate; D-Glucose; Phosphatidylinositol-3,4,5-trisphosphate

The pathway described above: FoxO signaling pathway - Dendroctonus ponderosae (mountain pine beetle)
KEGG pathway dpa04068
Class: Environmental Information Processing > Signal transduction

The forkhead box O (FOXO) family of transcription factors regulates the expression of genes in cellular physiological events including apoptosis, cell-cycle control, glucose metabolism, oxidative stress resistance, and longevity. A central regulatory mechanism of FOXO proteins is phosphorylation by the serine-threonine kinase Akt/protein kinase B (Akt/PKB), downstream of phosphatidylinositol 3-kinase (PI3K), in response to insulin or several growth factors. Phosphorylation at three conserved residues results in the export of FOXO proteins from the nucleus to the cytoplasm, thereby decreasing expression of FOXO target genes. In contrast, the stress-activated c-Jun N-terminal kinase (JNK) and the energy sensing AMP-activated protein kinase (AMPK), upon oxidative and nutrient stress stimuli phosphorylate and activate FoxOs. Aside from PKB, JNK and AMPK, FOXOs are regulated by multiple players through several post-translational modifications, including phosphorylation, but also acetylation, methylation and ubiquitylation.

## Related pathways
* Glycolysis / Gluconeogenesis; Citrate cycle (TCA cycle); Oxidative phosphorylation; Ubiquitin mediated proteolysis; Autophagy - animal; TGF-beta signaling pathway
